Organism: Homo sapiens

Components:
- RHOD (Rho-related GTP-binding protein RhoD, UniProt O00212)
- C1orf198 (Uncharacterized protein C1orf198, UniProt Q9H425)

hu.MAP: huMAP3_00717.1
Evidence: machine learning method evidence used in automatic assertion (ECO:0008004)

Complex: Predicted complex C1orf198-RHOD
Complex Portal accession: CPX-22726